Organism: Musa acuminata
Source: MapMan bin assignment (PLAZA 5.0)

Genes assigned to this bin (1):
- Ma06_g26810

MapMan bin: Protein translocation > endoplasmic reticulum > co-translational insertion system > accessory component Sec62
Identifier: 23.3.1.4
Parent bin: Protein translocation > endoplasmic reticulum > co-translational insertion system
